A KEGG organism pathway
Organism: Vibrio atlanticus (Prokaryotes > Bacteria > other Gammaproteobacteria > Vibrio)
Projected from a reference pathway through KEGG orthologs, so not all of it need apply to this organism.

[Reactions]
  UDP-N-acetyl-alpha-D-glucosamine => UDP-N-acetyl-3-(1-carboxyvinyl)-D-glucosamine. Phosphoenolpyruvate + UDP-N-acetyl-alpha-D-glucosamine <=> UDP-N-acetyl-3-(1-carboxyvinyl)-D-glucosamine + Orthophosphate (R00660, EC 2.5.1.7). Catalysed by UDP-N-acetylglucosamine 1-carboxyvinyltransferase: VS_2744.
  UDP-N-acetyl-3-(1-carboxyvinyl)-D-glucosamine => UDP-N-acetylmuramate. UDP-N-acetylmuramate + NAD+ <=> UDP-N-acetyl-3-(1-carboxyvinyl)-D-glucosamine + NADH + H+ (R03191, EC 1.3.1.98). Catalysed by UDP-N-acetylmuramate dehydrogenase: VS_2980.
  UDP-N-acetylmuramate => UDP-N-acetylmuramoyl-L-alanine. ATP + UDP-N-acetylmuramate + L-Alanine <=> ADP + Orthophosphate + UDP-N-acetylmuramoyl-L-alanine (R03193, EC 6.3.2.8). Catalysed by UDP-N-acetylmuramate--alanine ligase: VS_0451.
  UDP-N-acetylmuramoyl-L-alanine => UDP-N-acetylmuramoyl-L-alanyl-D-glutamate. ATP + UDP-N-acetylmuramoyl-L-alanine + D-Glutamate <=> ADP + Orthophosphate + UDP-N-acetylmuramoyl-L-alanyl-D-glutamate (R02783, EC 6.3.2.9). Catalysed by UDP-N-acetylmuramoylalanine--D-glutamate ligase: VS_0448.
  UDP-N-acetylmuramoyl-L-alanyl-gamma-D-glutamyl-L-lysine + D-Alanyl-D-alanine => UDPMurNAc(oyl-L-Ala-D-gamma-Glu-L-Lys-D-Ala-D-Ala). ATP + UDP-N-acetylmuramoyl-L-alanyl-gamma-D-glutamyl-L-lysine + D-Alanyl-D-alanine <=> ADP + Orthophosphate + UDPMurNAc(oyl-L-Ala-D-gamma-Glu-L-Lys-D-Ala-D-Ala) (R04573, EC 6.3.2.10). Catalysed by UDP-N-acetylmuramoyl-tripeptide--D-alanyl-D-alanine ligase: VS_0446.
  UDPMurNAc(oyl-L-Ala-D-gamma-Glu-L-Lys-D-Ala-D-Ala) + di-trans,poly-cis-Undecaprenyl phosphate => MurAc(oyl-L-Ala-D-gamma-Glu-L-Lys-D-Ala-D-Ala)-diphospho-undecaprenol. UDPMurNAc(oyl-L-Ala-D-gamma-Glu-L-Lys-D-Ala-D-Ala) + di-trans,poly-cis-Undecaprenyl phosphate <=> UMP + MurAc(oyl-L-Ala-D-gamma-Glu-L-Lys-D-Ala-D-Ala)-diphospho-undecaprenol (R05629, EC 2.7.8.13). Catalysed by phospho-N-acetylmuramoyl-pentapeptide-transferase: VS_0447.
  MurAc(oyl-L-Ala-D-gamma-Glu-L-Lys-D-Ala-D-Ala)-diphospho-undecaprenol => Undecaprenyl-diphospho-N-acetylmuramoyl-(N-acetylglucosamine)-L-alanyl-gamma-D-glutamyl-L-lysyl-D-alanyl-D-alanine. MurAc(oyl-L-Ala-D-gamma-Glu-L-Lys-D-Ala-D-Ala)-diphospho-undecaprenol + UDP-N-acetyl-alpha-D-glucosamine <=> Undecaprenyl-diphospho-N-acetylmuramoyl-(N-acetylglucosamine)-L-alanyl-gamma-D-glutamyl-L-lysyl-D-alanyl-D-alanine + UDP (R05662, EC 2.4.1.227). Catalysed by UDP-N-acetylglucosamine--N-acetylmuramyl-(pentapeptide) pyrophosphoryl-undecaprenol N-acetylglucosamine transferase: VS_0450.
  UDP-N-acetylmuramoyl-L-alanyl-D-glutamate => UDP-N-acetylmuramoyl-L-alanyl-gamma-D-glutamyl-meso-2,6-diaminopimelate. ATP + UDP-N-acetylmuramoyl-L-alanyl-D-glutamate + meso-2,6-Diaminoheptanedioate <=> ADP + Orthophosphate + UDP-N-acetylmuramoyl-L-alanyl-gamma-D-glutamyl-meso-2,6-diaminopimelate (R02788, EC 6.3.2.13). Catalysed by UDP-N-acetylmuramoyl-L-alanyl-D-glutamate--2,6-diaminopimelate ligase: VS_0445.
  UDP-N-acetylmuramoyl-L-alanyl-gamma-D-glutamyl-meso-2,6-diaminopimelate + D-Alanyl-D-alanine => UDP-N-acetylmuramoyl-L-alanyl-D-glutamyl-6-carboxy-L-lysyl-D-alanyl-D-alanine. ATP + UDP-N-acetylmuramoyl-L-alanyl-gamma-D-glutamyl-meso-2,6-diaminopimelate + D-Alanyl-D-alanine <=> ADP + Orthophosphate + UDP-N-acetylmuramoyl-L-alanyl-D-glutamyl-6-carboxy-L-lysyl-D-alanyl-D-alanine (R04617, EC 6.3.2.10). Catalysed by UDP-N-acetylmuramoyl-tripeptide--D-alanyl-D-alanine ligase: VS_0446.
  UDP-N-acetylmuramoyl-L-alanyl-D-glutamyl-6-carboxy-L-lysyl-D-alanyl-D-alanine + di-trans,poly-cis-Undecaprenyl phosphate => Undecaprenyl-diphospho-N-acetylmuramoyl-L-alanyl-D-glutamyl-meso-2,6-diaminopimeloyl-D-alanyl-D-alanine. UDP-N-acetylmuramoyl-L-alanyl-D-glutamyl-6-carboxy-L-lysyl-D-alanyl-D-alanine + di-trans,poly-cis-Undecaprenyl phosphate <=> UMP + Undecaprenyl-diphospho-N-acetylmuramoyl-L-alanyl-D-glutamyl-meso-2,6-diaminopimeloyl-D-alanyl-D-alanine (R05630, EC 2.7.8.13). Catalysed by phospho-N-acetylmuramoyl-pentapeptide-transferase: VS_0447.
  Undecaprenyl-diphospho-N-acetylmuramoyl-L-alanyl-D-glutamyl-meso-2,6-diaminopimeloyl-D-alanyl-D-alanine => Undecaprenyl-diphospho-N-acetylmuramoyl-(N-acetylglucosamine)-L-alanyl-D-glutamyl-meso-2,6-diaminopimeloyl-D-alanyl-D-alanine. Undecaprenyl-diphospho-N-acetylmuramoyl-L-alanyl-D-glutamyl-meso-2,6-diaminopimeloyl-D-alanyl-D-alanine + UDP-N-acetyl-alpha-D-glucosamine <=> Undecaprenyl-diphospho-N-acetylmuramoyl-(N-acetylglucosamine)-L-alanyl-D-glutamyl-meso-2,6-diaminopimeloyl-D-alanyl-D-alanine + UDP (R05032, EC 2.4.1.227). Catalysed by UDP-N-acetylglucosamine--N-acetylmuramyl-(pentapeptide) pyrophosphoryl-undecaprenol N-acetylglucosamine transferase: VS_0450.
  UDP-N-acetyl-3-(1-carboxyvinyl)-D-glucosamine => UDP-N-acetylmuramate. UDP-N-acetylmuramate + NADP+ <=> UDP-N-acetyl-3-(1-carboxyvinyl)-D-glucosamine + NADPH + H+ (R03192, EC 1.3.1.98). Catalysed by UDP-N-acetylmuramate dehydrogenase: VS_2980.
  D-Alanine <=> D-Alanyl-D-alanine. ATP + 2 D-Alanine <=> ADP + Orthophosphate + D-Alanyl-D-alanine (R01150, EC 6.3.2.4). Catalysed by D-alanine-D-alanine ligase: VS_II0746.
  trans,trans-Farnesyl diphosphate => di-trans,poly-cis-Undecaprenyl diphosphate. trans,trans-Farnesyl diphosphate + 8 Isopentenyl diphosphate <=> di-trans,poly-cis-Undecaprenyl diphosphate + 8 Diphosphate (R06447, EC 2.5.1.31). Catalysed by undecaprenyl diphosphate synthase: VS_2349.
  di-trans,poly-cis-Undecaprenyl diphosphate => di-trans,poly-cis-Undecaprenyl phosphate. di-trans,poly-cis-Undecaprenyl diphosphate + H2O <=> di-trans,poly-cis-Undecaprenyl phosphate + Orthophosphate (R05627, EC 3.6.1.27). Catalysed by undecaprenyl-diphosphatase: VS_0406; undecaprenyl-diphosphatase: VS_0384.

[Other genes on the map]
  VS_2878: Penicillin-binding protein 1A [K05366; EC 2.4.99.28, 3.4.16.4]
  VS_2524: penicillin-binding protein 1B [K05365; EC 2.4.99.28, 3.4.16.4]
  VS_0449: Cell division protein ftsW [K03588; EC 2.4.99.28]
  VS_0712: Rod shape-determining protein rodA [K05837; EC 2.4.99.28]
  VS_0713: Penicillin-binding protein 2 [K05515; EC 3.4.16.4]
  VS_II0763: Cell division protein FtsI/penicillin-binding protein 2 [K05515; EC 3.4.16.4]
  VS_0444: Peptidoglycan synthetase ftsI precursor [K03587; EC 3.4.16.4]
  VS_0710: putative Penicillin-binding protein [K07258; EC 3.4.16.4]
  VS_II0550: putative D-alanyl-D-alanine carboxypeptidase [K07258; EC 3.4.16.4]
  VS_2495: D-alanyl-D-alanine carboxypeptidase [K07259; EC 3.4.16.4, 3.4.21.-]

This pathway is Peptidoglycan biosynthesis - Vibrio atlanticus.
KEGG pathway vsp00550
Class: Metabolism > Glycan biosynthesis and metabolism
